EMBL GEMs Loktanella koreensis DSM 17925: Transport
Organism: Loktanella koreensis DSM 17925
55 reactions and 45 genes.
The model file names no subsystems; reactions are grouped by the subsystem or pathway that their identifiers have in BiGG, VMH, KEGG or MetaCyc, so a group may be only a fragment of its pathway.

reaction | equation | compartment | EC | gene rule | PMID
2PGLYCt6: 2 Phosphoglycolate transport inout via proton symport | H+ [extracellular space] + 2-Phosphoglycolate [extracellular space] <=> 2-Phosphoglycolate [cytosol] + H+ [cytosol] | several | - | - | -
3AMPt6: 3  AMP transport inout via proton symport | 3'-AMP [extracellular space] + H+ [extracellular space] <=> H+ [cytosol] + 3'-AMP [cytosol] | several | - | - | -
3CMPt6: 3  CMP transport in via proton symport | 3'-cmp [extracellular space] + H+ [extracellular space] <=> H+ [cytosol] + 3'-cmp [cytosol] | several | - | - | -
3GMPt6: Guanosine 3  phsophate transport inout via proton symport | 3'-GMP [extracellular space] + H+ [extracellular space] <=> H+ [cytosol] + 3'-GMP [cytosol] | several | - | - | -
3UMPt6: 3  UMP transport in via proton symport | 3'-UMP [extracellular space] + H+ [extracellular space] <=> H+ [cytosol] + 3'-UMP [cytosol] | several | - | - | -
4HTHRtex: 4-hydroxy-L-threonine transport | 4-Hydroxy-L-threonine [extracellular space] <=> 4-Hydroxy-L-threonine [periplasm] | several | - | WP_089989135.1 | -
ARBabc: L-arabinose transport via ABC system | ATP [cytosol] + H2O [cytosol] + L-Arabinose [extracellular space] => ADP [cytosol] + L-Arabinose [cytosol] + H+ [cytosol] + Phosphate [cytosol] | several | 3.6.3.17 | - | -
ARBt2r: L-arabinose transport via proton symport | L-Arabinose [extracellular space] + H+ [extracellular space] <=> L-Arabinose [cytosol] + H+ [cytosol] | several | - | WP_089992772.1 | -
ASNt2r: L asparagine reversible transport via proton symport | L-Asparagine [extracellular space] + H+ [extracellular space] <=> L-Asparagine [cytosol] + H+ [cytosol] | several | - | - | -
CA2abc1: Calcium efflux  via ABC system | ATP [cytosol] + Calcium [cytosol] + H2O [cytosol] => ADP [cytosol] + H+ [cytosol] + Phosphate [cytosol] + Calcium [extracellular space] | several | 3.6.3, 3.6.3.8 | WP_089993222.1 | -
CHOLSabc_1: Choline sulfate transport in via ABC system | ATP [cytosol] + H2O [cytosol] + Choline sulfate [extracellular space] => ADP [cytosol] + H+ [cytosol] + Phosphate [cytosol] + Choline sulfate [cytosol] | several | - | - | -
CITt12: Citrate transport in via Ni complex | Citrate [extracellular space] + H+ [extracellular space] + Nickel [extracellular space] => Citrate [cytosol] + H+ [cytosol] + Nickel [cytosol] | several | - | - | -
COBALTt5: Cobalt (Co+2) transport via diffusion (extracellular to cytoplasm) | Co2+ [cytosol] <=> Co2+ [extracellular space] | several | - | WP_089991618.1 | -
Cut1: Copper export via ATPase | ATP [cytosol] + Cu2+ [cytosol] + H2O [cytosol] => ADP [cytosol] + H+ [cytosol] + Phosphate [cytosol] + Cu2+ [extracellular space] | several | 3.6.3.4 | WP_089989127.1 or WP_089997265.1 | -
DACTt3: Diacetyl transport out via proton antiport | H+ [extracellular space] + Diacetyl [cytosol] => H+ [cytosol] + Diacetyl [extracellular space] | several | - | - | -
DALAt2r: D-alanine transport via proton symport | D-Alanine [extracellular space] + H+ [extracellular space] <=> D-Alanine [cytosol] + H+ [cytosol] | several | - | WP_089997348.1 | -
DEXTRINt2: Dextrin transport in via proton symport | H+ [extracellular space] + Dextrin [extracellular space] => H+ [cytosol] + Dextrin [cytosol] | several | - | - | -
DIPEPabc15: Dipeptide transport via ABC system  cgly | ATP [cytosol] + H2O [cytosol] + Cys-Gly [extracellular space] => ADP [cytosol] + Cys-Gly [cytosol] + H+ [cytosol] + Phosphate [cytosol] | several | - | WP_089990181.1 and WP_089990861.1 and WP_089990864.1 and WP_089995749.1 | -
DSERt2: D-serine transport via proton symport | H+ [extracellular space] + D-Serine [extracellular space] <=> H+ [cytosol] + D-Serine [cytosol] | several | - | WP_089997348.1 | -
DXYLUDtex: 1-deoxy-d-xyluose transport | 1-deoxy-D-xylulose [extracellular space] <=> 1-deoxy-D-xylulose [periplasm] | several | - | WP_089989135.1 | -
FE2abc: Iron (II) transport via ABC system | ATP [cytosol] + H2O [cytosol] + Fe2+ [extracellular space] => ADP [cytosol] + Fe2+ [cytosol] + H+ [cytosol] + Phosphate [cytosol] | several | - | WP_089991263.1 | -
FRUpts: D-fructose transport via PEP:Pyr PTS | Phosphoenolpyruvate [cytosol] + D-Fructose [extracellular space] => D-Fructose 1-phosphate [cytosol] + Pyruvate [cytosol] | several | - | WP_089996355.1 | -
GALCTNt2r: D-galactonate transport via proton symport, reversible | D-Galactonate [extracellular space] + H+ [extracellular space] <=> D-Galactonate [cytosol] + H+ [cytosol] | several | - | WP_089993095.1 | -
GALCTRt2: Galactarate transport in via proton symport | H+ [extracellular space] + D Galactarate [extracellular space] => H+ [cytosol] + D Galactarate [cytosol] | several | - | - | -
GLCabc: D-glucose transport via ABC system | ATP [cytosol] + H2O [cytosol] + D-Glucose [extracellular space] => ADP [cytosol] + D-Glucose [cytosol] + H+ [cytosol] + Phosphate [cytosol] | several | 3.6.3.17 | WP_089994086.1 and WP_089994807.1 and WP_089996872.1 | -
GLCURt2r: D-glucuronate transport via proton symport, reversible | D-Glucuronate [extracellular space] + H+ [extracellular space] <=> D-Glucuronate [cytosol] + H+ [cytosol] | several | - | - | -
GLUabc: L-glutamate transport via ABC system | ATP [cytosol] + H2O [cytosol] + L-Glutamate [extracellular space] => ADP [cytosol] + L-Glutamate [cytosol] + H+ [cytosol] + Phosphate [cytosol] | several | 3.6.3.21 | WP_089993339.1 and WP_089996974.1 | -
GLYabcpp: Glycine transport via ABC system | ATP [cytosol] + H2O [cytosol] + Glycine [periplasm] => ADP [cytosol] + Glycine [cytosol] + H+ [cytosol] + Phosphate [cytosol] | several | - | WP_089997300.1 and WP_089997301.1 and WP_089997302.1 and WP_089997303.1 | -
GLYBt2r: Glycine betaine transport via proton symport, reversible | Glycine betaine [extracellular space] + H+ [extracellular space] <=> Glycine betaine [cytosol] + H+ [cytosol] | several | - | WP_089994602.1 | -
GLYC3Pabc: Sn-Glycerol 3-phosphate transport via ABC system | ATP [cytosol] + H2O [cytosol] + Glycerol 3-phosphate [extracellular space] => ADP [cytosol] + Glycerol 3-phosphate [cytosol] + H+ [cytosol] + Phosphate [cytosol] | several | 3.6.3.20 | WP_089993200.1 and WP_089994768.1 and WP_089994770.1 and WP_089997036.1 | -
GULNLtex: L-gulonate transport | L-gulonate [extracellular space] <=> L-gulonate [periplasm] | several | - | WP_089989135.1 | -
H2CO3TP | Carbonic acid [extracellular space] <=> Carbonic acid [cytosol] | several | - | - | -
HDCAt2pp: Hexadecanoate transport via proton symport | H+ [periplasm] + Hexadecanoate (n-C16:0) [periplasm] => H+ [cytosol] + Hexadecanoate (n-C16:0) [cytosol] | several | - | WP_089989658.1 | -
HEXSabc: Hexanesulfonate transport via ABC system | ATP [cytosol] + H2O [cytosol] + Hexanesulfonate [extracellular space] => ADP [cytosol] + H+ [cytosol] + Phosphate [cytosol] + Hexanesulfonate [cytosol] | several | - | - | -
ID3ACALDt: Indoleacetaldehyde transport  extracellular | Indole 3 acetaldehyde [cytosol] <=> Indole 3 acetaldehyde [extracellular space] | several | - | - | -
INSTt2: Inositol transport in via proton symport | H+ [extracellular space] + Myo-Inositol [extracellular space] <=> H+ [cytosol] + Myo-Inositol [cytosol] | several | - | - | -
MAL_Dt2: D malate transport in via proton symport | H+ [extracellular space] + D-Malate [extracellular space] => H+ [cytosol] + D-Malate [cytosol] | several | - | - | -
MALTabc: Maltose transport via ABC system | ATP [cytosol] + H2O [cytosol] + Maltose [extracellular space] => ADP [cytosol] + H+ [cytosol] + Maltose [cytosol] + Phosphate [cytosol] | several | 3.6.3.19 | WP_089994086.1 and WP_089994807.1 and WP_089996872.1 | -
MALTHPabc | ATP [cytosol] + H2O [cytosol] + Maltoheptaose [extracellular space] => ADP [cytosol] + H+ [cytosol] + Maltoheptaose [cytosol] + Phosphate [cytosol] | several | - | WP_089994086.1 and WP_089994807.1 and WP_089996872.1 | -
MANTTRabc: Mannotetraose transport via ABC transporter | ATP [cytosol] + H2O [cytosol] + Mannotetraose [extracellular space] => ADP [cytosol] + H+ [cytosol] + Phosphate [cytosol] + Mannotetraose [cytosol] | several | - | - | -
MGt5: Magnesium transport in/out via permease (no H+) | Magnesium [extracellular space] => Magnesium [cytosol] | several | - | WP_089991618.1 or WP_089992979.1 | -
NH4tpp_1: Ammonia ireversible transport (periplasm) | H+ [periplasm] + Ammonium [periplasm] => H+ [cytosol] + Ammonium [cytosol] | several | - | WP_089995448.1 | -
PIabc: Phosphate transport via ABC system | ATP [cytosol] + H2O [cytosol] + Phosphate [extracellular space] => ADP [cytosol] + H+ [cytosol] + 2 Phosphate [cytosol] | several | 3.6.3.27 | WP_089994565.1 | -
RAFFINt2: Raffinose transport in via proton symport | H+ [extracellular space] + Raffinose [extracellular space] => H+ [cytosol] + Raffinose [cytosol] | several | - | - | -
RIBabc: D-ribose transport via ABC system | ATP [cytosol] + H2O [cytosol] + D-Ribose [extracellular space] => ADP [cytosol] + H+ [cytosol] + Phosphate [cytosol] + D-Ribose [cytosol] | several | 3.6.3.17 | WP_089994086.1 and WP_089994807.1 and WP_089996872.1 | -
SO4t2: Sulfate transport in via proton symport | H+ [extracellular space] + Sulfate [extracellular space] => H+ [cytosol] + Sulfate [cytosol] | several | - | WP_089989090.1 or WP_089996876.1 | -
SUCRabcpp_syn: Sucrose ABC transporter (periplasm) | ATP [cytosol] + H2O [cytosol] + Sucrose [periplasm] => ADP [cytosol] + H+ [cytosol] + Phosphate [cytosol] + Sucrose [cytosol] | several | - | WP_089991482.1 and WP_089991485.1 and WP_089991488.1 and WP_089995005.1 | -
SULabc: Sulfate transport via ABC system | ATP [cytosol] + H2O [cytosol] + Sulfate [extracellular space] => ADP [cytosol] + H+ [cytosol] + Phosphate [cytosol] + Sulfate [cytosol] | several | 3.6.3.25 | WP_089996876.1 | -
TARTRt7: Tartrate/succinate antiporter | Succinate [cytosol] + L-tartrate [extracellular space] <=> L-tartrate [cytosol] + Succinate [extracellular space] | several | - | - | -
THMabc: Thiamine transport via ABC system | ATP [cytosol] + H2O [cytosol] + Thiamin [extracellular space] => ADP [cytosol] + H+ [cytosol] + Phosphate [cytosol] + Thiamin [cytosol] | several | - | WP_089996775.1 and WP_089996777.1 and WP_089996778.1 | -
TREabc: Trehalose  transport via ABC system | ATP [cytosol] + H2O [cytosol] + Trehalose [extracellular space] => ADP [cytosol] + H+ [cytosol] + Phosphate [cytosol] + Trehalose [cytosol] | several | - | WP_089994086.1 and WP_089994807.1 and WP_089996872.1 | -
TREpts: Trehalose transport via PEP:Pyr PTS | Phosphoenolpyruvate [cytosol] + Trehalose [extracellular space] => Pyruvate [cytosol] + Alpha,alpha'-Trehalose 6-phosphate [cytosol] | several | 2.7.1.69 | - | -
TSULabc: Thiosulfate transport via ABC system | ATP [cytosol] + H2O [cytosol] + Thiosulfate [extracellular space] => ADP [cytosol] + H+ [cytosol] + Phosphate [cytosol] + Thiosulfate [cytosol] | several | 3.6.3.25 | WP_089996876.1 | -
XANt2: Xanthine transport in via proton symport | H+ [extracellular space] + Xanthine [extracellular space] => H+ [cytosol] + Xanthine [cytosol] | several | - | WP_089994248.1 | -
XYLabc: D-xylose transport via ABC system | ATP [cytosol] + H2O [cytosol] + D-Xylose [extracellular space] => ADP [cytosol] + H+ [cytosol] + Phosphate [cytosol] + D-Xylose [cytosol] | several | - | (WP_089993399.1 and WP_089993571.1 and WP_089994656.1) or (WP_089994086.1 and WP_089994807.1 and WP_089996872.1) | -